Carbohydrate-active enzymes of one genome, by CAZy family (locus or protein name [GenBank protein]).
Glycoside Hydrolases (GH) in 11 proteins; GlycosylTransferases (GT) in 38 proteins; Carbohydrate Esterases (CE) in 2 proteins; Carbohydrate-Binding Modules (CBM) in 5 proteins

GH3 (1): ACPEEL_06655 (NagZ) [XRJ61898.1]
GH23 (3): ACPEEL_07990 [XRJ62136.1]; ACPEEL_06795 (MltF) [XRJ61926.1]; ACPEEL_11100 (MltC) [XRJ62697.1]
GH24 (2): ACPEEL_02440 [XRJ63301.1]; ACPEEL_04210 [XRJ63621.1]
GH77 (1): ACPEEL_04015 (MalQ) [XRJ63583.1]
GH102 (1): ACPEEL_07850 (MltA) [XRJ62111.1]
GH103 (1): ACPEEL_03960 [XRJ63572.1]
GT1 (1): ACPEEL_07760 [XRJ62098.1]
GT2 (6): ACPEEL_03060 [XRJ63413.1]; ACPEEL_08815 [XRJ62286.1]; ACPEEL_11195 [XRJ62713.1]; ACPEEL_03950 [XRJ63570.1]; ACPEEL_09830 [XRJ62474.1]; ACPEEL_03955 [XRJ63571.1]
GT4 (7): ACPEEL_01695 [XRJ63164.1]; ACPEEL_01715 [XRJ63168.1]; ACPEEL_07755 [XRJ62097.1]; ACPEEL_00095 [XRJ62878.1]; ACPEEL_01720 [XRJ63169.1]; ACPEEL_07750 [XRJ62096.1]; ACPEEL_00100 (fragment) [XRJ62879.1]
GT5 (1): ACPEEL_04035 (GlgA) [XRJ63587.1]
GT8 (1): ACPEEL_11015 [XRJ62680.1]
GT9 (5): ACPEEL_09165 (RfaC) [XRJ62348.1]; ACPEEL_10990 [XRJ62675.1]; ACPEEL_08690 [XRJ62263.1]; ACPEEL_09160 (WaaF) [XRJ62347.1]; ACPEEL_00070 [XRJ62873.1]
GT19 (1): ACPEEL_01025 (LpxB) [XRJ63983.1]
GT25 (2): ACPEEL_00075 [XRJ62874.1]; ACPEEL_03940 [XRJ63568.1]
GT28 (1): ACPEEL_07165 (MurG) [XRJ61996.1]
GT30 (1): ACPEEL_08820 (WaaA) [XRJ62287.1]
GT32 (1): ACPEEL_01380 [XRJ63107.1]
GT35 (1): ACPEEL_04040 [XRJ63588.1]
GT41 (1): ACPEEL_09790 [XRJ62466.1]
GT51 (4): ACPEEL_08000 (MtgA) [XRJ62138.1]; ACPEEL_11630 [XRJ62793.1]; ACPEEL_04665 (PbpC) [XRJ64012.1]; ACPEEL_06495 (MrcB) [XRJ61868.1]
GT52 (1): ACPEEL_03935 [XRJ63567.1]
GT119 (2): ACPEEL_08550 (RodA) [XRJ62238.1]; ACPEEL_07170 (FtsW) [XRJ61997.1]
GT121 (1): ACPEEL_11445 [XRJ62763.1]
GT129 (1): ACPEEL_03945 [XRJ63569.1]
CE9 (1): ACPEEL_02630 (NagA) [XRJ63336.1]
CE11 (1): ACPEEL_07135 (LpxC) [XRJ61991.1]
CBM48+GH13 (2): ACPEEL_04025 (GlgX) [XRJ63585.1]; ACPEEL_04020 (GlgB) [XRJ63584.1]
CBM50 (1): ACPEEL_08145 (LysM) [XRJ62164.1]
CBM50+CBM50 (2): ACPEEL_09455 (NlpD) [XRJ62402.1]; ACPEEL_06335 [XRJ61846.1]

This is Pasteurella sp. PK-2025 22713_Petramundhulealtdom.